Organism: Malus domestica
Source: MapMan bin assignment (PLAZA 5.0)

Peroxidase (14):
MD00G1029300, MD00G1173600, MD02G1127800, MD03G1108200, MD03G1108300, MD04G1104900, MD05G1120800, MD11G1121400, MD12G1125600, MD15G1125400, MD15G1242900, MD15G1243000, MD15G1345800, MD15G1373900

Monodehydroascorbate reductase (6):
MD09G1030800, MD11G1237900, MD12G1021900, MD14G1018700, MD14G1111300, MD17G1032700

Dehydroascorbate reductase (4):
MD01G1120300, MD17G1260600, MD09G1264700, MD07G1189500

Glutathione reductase (3):
MD04G1004900, MD10G1192300, MD05G1205200

Cyt-b561 electron shuttle hemoprotein (10):
MD01G1200500, MD01G1200600, MD07G1268400, MD09G1083000, MD13G1016600, MD13G1016700, MD13G1048100, MD16G1014500, MD16G1014600, MD17G1073300

Metabolism (29):
MD00G1048800, MD00G1074000, MD01G1053400, MD01G1064800, MD01G1087700, MD01G1087800, MD01G1139900, MD03G1073500, MD03G1195300, MD04G1224100, MD04G1224200, MD05G1113100, MD05G1359400, MD07G1135600, MD07G1141700, MD07G1157900, MD07G1204200, MD08G1116100, MD09G1253100, MD10G1115600, MD10G1334900, MD11G1079500, MD11G1211800, MD12G1091400, MD12G1240900,
MD13G1039700, MD15G1095800, MD16G1040600, MD17G1244800

MapMan bin: Redox homeostasis > ascorbate-based redox regulation
Identifier: 10.5
Parent bin: Redox homeostasis
Child terms with annotated genes: Redox homeostasis > ascorbate-based redox regulation > ascorbate peroxidase (APX) (14); Redox homeostasis > ascorbate-based redox regulation > monodehydroascorbate reductase (MDAR) (6); Redox homeostasis > ascorbate-based redox regulation > dehydroascorbate reductase (DHAR) (4); Redox homeostasis > ascorbate-based redox regulation > glutathione reductase (GR) (3); Redox homeostasis > ascorbate-based redox regulation > cyt-b561 electron shuttle hemoprotein (CYBASC) (10); Redox homeostasis > ascorbate-based redox regulation > ascorbate metabolism (29)
